MapMan bin: Protein biosynthesis > ribosome biogenesis > rRNA biosynthesis > ITS2 rRNA removal
Species: Vaccinium macrocarpon
Database: MapMan bin assignment (PLAZA 5.0)
Identifier: 17.1.1.9
Parent bin: Protein biosynthesis > ribosome biogenesis > rRNA biosynthesis
Child terms with annotated genes: Protein biosynthesis > ribosome biogenesis > rRNA biosynthesis > ITS2 rRNA removal > pre-rRNA cleavage factor (LAS1) (1); Protein biosynthesis > ribosome biogenesis > rRNA biosynthesis > ITS2 rRNA removal > polynucleotide kinase (GRC3) (1); Protein biosynthesis > ribosome biogenesis > rRNA biosynthesis > ITS2 rRNA removal > rRNA processing factor (APUM24) (1)

Protein biosynthesis > ribosome biogenesis > rRNA biosynthesis > ITS2 rRNA removal > pre-rRNA cleavage factor (LAS1) (1):
- vmacro12803

Protein biosynthesis > ribosome biogenesis > rRNA biosynthesis > ITS2 rRNA removal > polynucleotide kinase (GRC3) (1):
- vmacro19338

Protein biosynthesis > ribosome biogenesis > rRNA biosynthesis > ITS2 rRNA removal > rRNA processing factor (APUM24) (1):
vmacro08098
